Malonyl-CoA biosynthesis in Melghirimyces thermohalophilus

Class: Lipid metabolism. Proteins placed by automatic annotation (unreviewed entries).

Sub-pathway: malonyl-CoA from acetyl-CoA
Step 1 of 1: biotin carboxylase (EC 6.3.4.14). Genes: SAMN04488112_12043 (A0A1G6Q9C6)
  N(6)-biotinyl-L-lysyl-[protein] + hydrogencarbonate + ATP = N(6)-carboxybiotinyl-L-lysyl-[protein] + ADP + phosphate + H(+) [RHEA:13501]
Step 1 of 1: acetyl-CoA carboxytransferase (EC 2.1.3.15). Genes: accD (SAMN04488112_11039, A0A1G6ML15), accA (SAMN04488112_11040, A0A1G6ML66)
  N(6)-carboxybiotinyl-L-lysyl-[protein] + acetyl-CoA = N(6)-biotinyl-L-lysyl-[protein] + malonyl-CoA [RHEA:54728]
